A KEGG organism pathway
Organism: Arthrobacter zhangbolii (Prokaryotes > Bacteria > Actinomycetota > Arthrobacter)
Projected from a reference pathway through KEGG orthologs, so not all of it need apply to this organism.
Only part of this genome's gene assignments is listed here.

## Genes
* ligA (MUK71_05415): DNA ligase (NAD+) [K01972; EC 6.5.1.2]
* dnaE (MUK71_06695): DNA polymerase III subunit alpha [K02337; EC 2.7.7.7]
* dnaN (MUK71_00010): DNA polymerase III subunit beta [K02338; EC 2.7.7.7]
* holA (MUK71_09170): DNA polymerase III subunit delta [K02340; EC 2.7.7.7]
* xseA (MUK71_12245): exodeoxyribonuclease VII large subunit [K03601; EC 3.1.11.6]
* pcrA (MUK71_03055): DNA helicase PcrA [K03657; EC 5.6.2.4]
* MUK71_11855: ATP-dependent DNA helicase UvrD2 [K03657; EC 5.6.2.4]

This pathway is Mismatch repair - Arthrobacter zhangbolii.
KEGG pathway azh03430
Class: Genetic Information Processing > Replication and repair
